S-adenosyl-L-methionine biosynthesis in Paenibacillus oralis

Class: Amino-acid biosynthesis. Proteins placed by automatic annotation (unreviewed entries).

Sub-pathway: S-adenosyl-L-methionine from L-methionine
Step 1 of 1: methionine adenosyltransferase (EC 2.5.1.6). Genes: metK (EHV15_04640, A0A3P3TX05)
  L-methionine + ATP + H2O = S-adenosyl-L-methionine + phosphate + diphosphate [RHEA:21080]
